MapMan bin: Phytohormone action > signalling peptides > NCRP (non-cysteine-rich-peptide) category
Species: Phyllostachys edulis
Database: MapMan bin assignment (PLAZA 5.0)
Identifier: 11.10.1
Parent bin: Phytohormone action > signalling peptides
Child terms with annotated genes: Phytohormone action > signalling peptides > NCRP (non-cysteine-rich-peptide) category > PIP/PIPL-peptide activity (5); Phytohormone action > signalling peptides > NCRP (non-cysteine-rich-peptide) category > CLE-peptide activity (8); Phytohormone action > signalling peptides > NCRP (non-cysteine-rich-peptide) category > PNP-peptide activity (3); Phytohormone action > signalling peptides > NCRP (non-cysteine-rich-peptide) category > phytosulfokine activity (18); Phytohormone action > signalling peptides > NCRP (non-cysteine-rich-peptide) category > CEP-peptide activity (9); Phytohormone action > signalling peptides > NCRP (non-cysteine-rich-peptide) category > CIF-peptide activity (8); Phytohormone action > signalling peptides > NCRP (non-cysteine-rich-peptide) category > IDL-peptide activity (6); Phytohormone action > signalling peptides > NCRP (non-cysteine-rich-peptide) category > DVL/ROT-peptide activity (5); Phytohormone action > signalling peptides > NCRP (non-cysteine-rich-peptide) category > TDL-peptide activity (5); Phytohormone action > signalling peptides > NCRP (non-cysteine-rich-peptide) category > GLV/RGF/CLEL-peptide activity (23)

Phytohormone action > signalling peptides > NCRP (non-cysteine-rich-peptide) category > PIP/PIPL-peptide activity (5):
PH02Gene08237 PH02Gene24869 PH02Gene18020 PH02Gene21883 PH02Gene27368

Phytohormone action > signalling peptides > NCRP (non-cysteine-rich-peptide) category > CLE-peptide activity (8):
PH02Gene14877, PH02Gene36987, PH02Gene36192, PH02Gene04160, PH02Gene01377, PH02Gene24532, PH02Gene03305, PH02Gene15772

Phytohormone action > signalling peptides > NCRP (non-cysteine-rich-peptide) category > PNP-peptide activity (3):
PH02Gene20831, PH02Gene26168, PH02Gene08985

Phytohormone action > signalling peptides > NCRP (non-cysteine-rich-peptide) category > phytosulfokine activity (18):
- PH02Gene00346
- PH02Gene00348
- PH02Gene05650
- PH02Gene06390
- PH02Gene09835
- PH02Gene13696
- PH02Gene19159
- PH02Gene19560
- PH02Gene20904
- PH02Gene27358
- PH02Gene31754
- PH02Gene34164
- PH02Gene43145
- PH02Gene43842
- PH02Gene45917
- PH02Gene46823
- PH02Gene49452
- PH02Gene50794

Phytohormone action > signalling peptides > NCRP (non-cysteine-rich-peptide) category > CEP-peptide activity (9):
PH02Gene15059, PH02Gene19274, PH02Gene25804, PH02Gene33272, PH02Gene19273, PH02Gene36872, PH02Gene27367, PH02Gene18016, PH02Gene07853

Phytohormone action > signalling peptides > NCRP (non-cysteine-rich-peptide) category > CIF-peptide activity (8):
PH02Gene45891, PH02Gene13130, PH02Gene37575, PH02Gene11892, PH02Gene18497, PH02Gene43862, PH02Gene44679, PH02Gene39204

Phytohormone action > signalling peptides > NCRP (non-cysteine-rich-peptide) category > IDL-peptide activity (6):
PH02Gene30378, PH02Gene24244, PH02Gene39004, PH02Gene22457, PH02Gene23915, PH02Gene19370

Phytohormone action > signalling peptides > NCRP (non-cysteine-rich-peptide) category > DVL/ROT-peptide activity (5):
- PH02Gene05002
- PH02Gene07454
- PH02Gene11437
- PH02Gene25871
- PH02Gene39642

Phytohormone action > signalling peptides > NCRP (non-cysteine-rich-peptide) category > TDL-peptide activity (5):
PH02Gene20060, PH02Gene21719, PH02Gene05740, PH02Gene42372, PH02Gene10306

Phytohormone action > signalling peptides > NCRP (non-cysteine-rich-peptide) category > GLV/RGF/CLEL-peptide activity (23):
PH02Gene39210, PH02Gene23873, PH02Gene41401, PH02Gene27395, PH02Gene35480, PH02Gene28383, PH02Gene44675, PH02Gene49419, PH02Gene21558, PH02Gene11233, PH02Gene05976, PH02Gene44502, PH02Gene32135, PH02Gene13992, PH02Gene42955, PH02Gene39213, PH02Gene46411, PH02Gene03996, PH02Gene10659, PH02Gene00497, PH02Gene04761, PH02Gene03259, PH02Gene39208
